Methylglyoxal degradation in Tolumonas auensis DSM 9187

Class: Secondary metabolite metabolism. Proteins placed by automatic annotation (unreviewed entries).

Sub-pathway: (R)-lactate from methylglyoxal
Step 1 of 2: lactoylglutathione lyase (EC 4.4.1.5). Genes: Tola_1442 (C4LEP0)
  (R)-S-lactoylglutathione = methylglyoxal + glutathione [RHEA:19069]
